One subsystem of EMBL GEMs Demetria terragena DSM 11295, a genome-scale metabolic model of Demetria terragena DSM 11295: 74 reactions and 41 genes.
The model file names no subsystems; reactions are grouped by the subsystem or pathway that their identifiers have in BiGG, VMH, KEGG or MetaCyc, so a group may be only a fragment of its pathway.

reaction | equation | compartment | EC | gene rule | PMID
Adenosine deaminase | Adenosine + H+ + H2O -> Inosine + Ammonium | cytosol | 3.5.4.4 | WP_018155231.1 or WP_018156937.1 | -
Inosine hydrolase | H2O + Inosine -> Hypoxanthine + D-Ribose | cytosol | 3.2.2.8 | WP_018155035.1 | -
Hypoxanthine dehydrogenase | H2O + Hypoxanthine + NAD+ -> H+ + NADH + Xanthine | cytosol | 1.17.1.4 | WP_018155405.1 or (WP_018157895.1 and WP_026181322.1) | -
Purine-nucleoside phosphorylase (Xanthosine) | Phosphate + Xanthosine <-> Alpha-D-Ribose 1-phosphate + Xanthine | cytosol | 2.4.2.1 | WP_083915455.1 | -
Purine-nucleoside phosphorylase (Adenosine) | Adenosine + Phosphate <-> Adenine + Alpha-D-Ribose 1-phosphate | cytosol | 2.4.2.1 | WP_083915455.1 | -
Adenine phosphoribosyltransferase | Adenine + 5-Phospho-alpha-D-ribose 1-diphosphate -> AMP + Diphosphate | cytosol | 2.4.2.8 | WP_018155917.1 | -
Purine-nucleoside phosphorylase (Deoxyadenosine) | Deoxyadenosine + Phosphate <-> 2-Deoxy-D-ribose 1-phosphate + Adenine | cytosol | 2.4.2.1 | WP_083915455.1 | -
Deoxyuridine phosphorylase | Deoxyuridine + Phosphate <-> 2-Deoxy-D-ribose 1-phosphate + Uracil | cytosol | 2.4.2.4 | - | -
Purine-nucleoside phosphorylase (Deoxyguanosine) | Deoxyguanosine + Phosphate <-> 2-Deoxy-D-ribose 1-phosphate + Guanine | cytosol | 2.4.2.4 | WP_083915455.1 | -
Purine-nucleoside phosphorylase (Deoxyinosine) | Deoxyinosine + Phosphate <-> 2-Deoxy-D-ribose 1-phosphate + Hypoxanthine | cytosol | 2.4.2.4 | WP_083915455.1 | -
Thymidine phosphorylase | Phosphate + Thymidine <-> 2-Deoxy-D-ribose 1-phosphate + Thymine | cytosol | 2.4.2.4 | WP_026180928.1 | -
Hypoxanthine phosphoribosyltransferase (Hypoxanthine) | Hypoxanthine + 5-Phospho-alpha-D-ribose 1-diphosphate -> IMP + Diphosphate | cytosol | 2.4.2.8 | WP_018157162.1 | -
Purine-nucleoside phosphorylase (Inosine) | Inosine + Phosphate <-> Hypoxanthine + Alpha-D-Ribose 1-phosphate | cytosol | 2.4.2.15 | WP_083915455.1 | -
Purine-nucleoside phosphorylase (Guanosine) | Guanosine + Phosphate <-> Guanine + Alpha-D-Ribose 1-phosphate | cytosol | 2.4.2.15 | WP_083915455.1 | -
Guanine deaminase | Guanine + H+ + H2O -> Ammonium + Xanthine | cytosol | 3.5.4.3 | WP_018157897.1 | -
Xanthine dehydrogenase | H2O + NAD+ + Xanthine -> H+ + NADH + Urate | cytosol | 1.17.1.4 | WP_018155405.1 or (WP_018157895.1 and WP_026181322.1) | -
Uracil phosphoribosyltransferase | 5-Phospho-alpha-D-ribose 1-diphosphate + Uracil -> Diphosphate + UMP | cytosol | 2.4.2.9 | WP_018155704.1 or WP_018157892.1 | -
UMP kinase | ATP + UMP <-> ADP + UDP | cytosol | 2.7.4.4 | WP_018155550.1 or WP_018155572.1 or WP_018155893.1 | -
Adenylate kinase | AMP + ATP <-> 2 ADP | cytosol | 2.7.4.3 | WP_018156881.1 | -
Adentylate kinase (GTP) | AMP + GTP <-> ADP + GDP | cytosol | 2.7.4.4 | WP_018156881.1 | -
Adenosine kinase | Adenosine + ATP -> ADP + AMP + H+ | cytosol | 2.7.1.74 | WP_018156881.1 or WP_040385563.1 | -
ATP amine hydrolysis (spontaneous) | ATP + H+ + H2O -> ITP + Ammonium | cytosol | 3.5.4.18 | none (spontaneous) | -
Adentylate kinase (ITP) | AMP + ITP <-> ADP + IDP | cytosol | - | WP_018156881.1 | -
Nucleoside-triphosphatase (ITP) | H2O + ITP -> H+ + IDP + Phosphate | cytosol | 3.6.1.5 | WP_018156665.1 | -
Nucleoside triphosphate pyrophosphorylase (itp) | H2O + ITP -> H+ + IMP + Diphosphate | cytosol | 3.6.1.8 | WP_018156486.1 or WP_018158245.1 | -
Cytosine deaminase | Cytosine + H+ + H2O -> Ammonium + Uracil | cytosol | 3.5.4.1 | WP_018157893.1 | -
Cytidine deaminase | Cytidine + H+ + H2O -> Ammonium + Uridine | cytosol | 3.5.4.5 | WP_040385159.1 | -
Uridine kinase  ATPUridine | ATP + Uridine -> ADP + H+ + UMP | cytosol | 2.7.1.48 | WP_018157215.1 | -
Uridine kinase (GTP:Uridine) | GTP + Uridine -> GDP + H+ + UMP | cytosol | 2.7.1.48 | WP_018157215.1 | -
ATP:cytidine 5'-phosphotransferase | ATP + Cytidine -> ADP + CMP + H+ | cytosol | 2.7.1.48 | WP_018157215.1 | -
Cytidine kinase (GTP) | Cytidine + GTP -> CMP + GDP + H+ | cytosol | 2.7.1.48 | WP_018157215.1 | -
Cytidylate kinase (CMP) | ATP + CMP <-> ADP + CDP | cytosol | 2.7.4.25 | WP_018155550.1 or WP_018155893.1 | -
Nucleoside-diphosphate kinase (ATP:CDP) | ATP + CDP <-> ADP + CTP | cytosol | 2.7.4.6 | WP_018156422.1 | -
Nucleoside-triphosphatase (CTP) | CTP + H2O -> CDP + H+ + Phosphate | cytosol | 3.6.1.5 | WP_018156665.1 | -
Ribonucleoside-diphosphate reductase (CDP) | CDP + Reduced thioredoxin -> DCDP + H2O + Oxidized thioredoxin | cytosol | 1.17.4.1 | WP_018156315.1 or WP_018157553.1 | -
Cytidylate kinase (dCMP) | ATP + DCMP <-> ADP + DCDP | cytosol | 2.7.4.25 | WP_018155893.1 | -
Nucleoside-diphosphate kinase (ATP:dCDP) | ATP + DCDP <-> ADP + DCTP | cytosol | 2.7.4.6 | WP_018156422.1 | -
DCTP deaminase | DCTP + H+ + H2O -> DUTP + Ammonium | cytosol | 3.5.4.13 | WP_018157827.1 | -
DUTP diphosphatase | DUTP + H2O -> DUMP + H+ + Diphosphate | cytosol | 3.6.1.23 | WP_018156025.1 or WP_018158245.1 | -
Thymidylate synthase | DUMP + 5,10-Methylenetetrahydrofolate -> 7,8-Dihydrofolate + DTMP | cytosol | 2.1.1.45 | WP_018156384.1 or WP_018158152.1 | -
DTMP kinase | ATP + DTMP <-> ADP + DTDP | cytosol | 2.7.4.9 | WP_018157177.1 | -
Nucleoside-diphosphate kinase (ATP:dTDP) | ATP + DTDP <-> ADP + DTTP | cytosol | 2.7.4.6 | WP_018156422.1 | -
Nucleoside triphosphate pyrophosphorylase (dttp) | DTTP + H2O -> DTMP + H+ + Diphosphate | cytosol | 3.6.1.19 | WP_018158245.1 | -
Uridylate kinase (dUMP) | ATP + DUMP <-> ADP + DUDP | cytosol | 2.7.4.9 | WP_018157177.1 | -
Nucleoside-diphosphate kinase (ATP:dUDP) | ATP + DUDP <-> ADP + DUTP | cytosol | 2.7.4.6 | WP_018156422.1 | -
Nucleoside triphosphate pyrophosphorylase (dctp) | DCTP + H2O -> DCMP + H+ + Diphosphate | cytosol | 3.6.1.65 | WP_018155836.1 or WP_018156761.1 or WP_018158245.1 | -
Nucleoside triphosphate pyrophosphorylase (ctp) | CTP + H2O -> CMP + H+ + Diphosphate | cytosol | 3.6.1.8 | WP_018155836.1 or WP_018156761.1 or WP_018158245.1 | -
Deoxyadenosine deaminase | Deoxyadenosine + H+ + H2O -> Deoxyinosine + Ammonium | cytosol | 3.5.4.4 | WP_018156937.1 | -
Deoxyuridine kinase (ATP:Deoxyuridine) | ATP + Deoxyuridine -> ADP + DUMP + H+ | cytosol | 2.7.1.21 | WP_026181045.1 | -
GTP diphosphohydrolase | GTP + 2 H2O -> GMP + 2 H+ + 2 Phosphate | cytosol | 3.6.1.5 | WP_040385251.1 | -
Guanylate kinase (GMP:ATP) | ATP + GMP <-> ADP + GDP | cytosol | 2.7.4.8 | WP_040385422.1 | -
GTP amine hydrolysis (spontaneous) | GTP + H+ + H2O -> Ammonium + XTP | cytosol | - | none (spontaneous) | -
Nucleoside triphosphate pyrophosphorylase (xtp) | H2O + XTP -> H+ + Diphosphate + Xanthosine 5'-phosphate | cytosol | 3.6.1.66 | WP_018156486.1 | -
Nucleoside-diphosphate kinase (ATP:GDP) | ATP + GDP <-> ADP + GTP | cytosol | 2.7.4.6 | WP_018156422.1 | -
Nucleoside-diphosphate kinase (ATP:UDP) | ATP + UDP <-> ADP + UTP | cytosol | 2.7.4.6 | WP_018156422.1 | -
Nucleoside triphosphate pyrophosphorylase (utp) | H2O + UTP -> H+ + Diphosphate + UMP | cytosol | 3.6.1.8 | WP_018158245.1 | -
Nicotinate-nucleotide adenylyltransferase | ATP + H+ + Nicotinate D-ribonucleotide <-> Deamino-NAD+ + Diphosphate | cytosol | 2.7.7.18 | WP_018155025.1 | -
5'-nucleotidase (UMP) | H2O + UMP -> Phosphate + Uridine | periplasm | 3.1.3.5 | WP_018157293.1 | -
Nucleoside-triphosphatase (GTP) | GTP + H2O -> GDP + H+ + Phosphate | cytosol | 3.6.5.6 | WP_018156665.1 | -
Nucleoside triphosphate pyrophosphorylase (gtp) | GTP + H2O -> GMP + H+ + Diphosphate | cytosol | 3.6.1.8 | WP_018158245.1 | -
Nucleoside triphosphate pyrophosphorylase (atp) | ATP + H2O -> AMP + H+ + Diphosphate | cytosol | 3.6.1.8 | WP_018158245.1 | -
Nucleoside triphosphate tripolyhydrolase | GTP + H2O -> Guanosine + Inorganic triphosphate | cytosol | - | WP_018155103.1 | -
Ribonucleoside-diphosphate reductase (ADP) | ADP + Reduced thioredoxin -> DADP + H2O + Oxidized thioredoxin | cytosol | 1.17.4.1 | WP_018156315.1 or WP_018157553.1 | -
Deoxyadenylate kinase | ATP + DAMP <-> ADP + DADP | cytosol | 2.7.4.3 | WP_018156881.1 or WP_018157561.1 | -
Nucleoside-diphosphate kinase (ATP:dADP) | ATP + DADP <-> ADP + DATP | cytosol | 2.7.4.6 | WP_018156422.1 | -
Nucleoside triphosphate pyrophosphorylase (datp) | DATP + H2O -> DAMP + H+ + Diphosphate | cytosol | 3.6.1.19 | WP_018158245.1 | -
Ribonucleoside-diphosphate reductase (GDP) | GDP + Reduced thioredoxin -> DGDP + H2O + Oxidized thioredoxin | cytosol | 1.17.4.1 | WP_018156315.1 or WP_018157553.1 | -
Deoxyguanylate kinase (dGMP:ATP) | ATP + DGMP <-> ADP + DGDP | cytosol | 2.7.4.8 | WP_040385422.1 | -
Nucleoside-diphosphate kinase (ATP:dGDP) | ATP + DGDP <-> ADP + DGTP | cytosol | 2.7.4.6 | WP_018156422.1 | -
Nucleoside triphosphate pyrophosphorylase (dgtp) | DGTP + H2O -> DGMP + H+ + Diphosphate | cytosol | 3.6.1.19 | WP_018158245.1 | -
Nucleoside triphosphate tripolyhydrolase | DGTP + H2O -> Deoxyguanosine + Inorganic triphosphate | cytosol | 3.1.5.1 | WP_018155103.1 | -
Ribonucleoside-diphosphate reductase (UDP) | Reduced thioredoxin + UDP -> DUDP + H2O + Oxidized thioredoxin | cytosol | 1.17.4.1 | WP_018156315.1 or WP_018157553.1 | -
Thymidine kinase (ATP:thymidine) | ATP + Thymidine -> ADP + DTMP + H+ | cytosol | 2.7.1.21 | WP_026181045.1 | -
Xanthosine hydrolase | H2O + Xanthosine -> D-Ribose + Xanthine | cytosol | 3.2.2.1 | WP_018155035.1 | -

Genes: WP_018155231.1, WP_018156937.1, WP_018156881.1, WP_040385563.1, WP_018155917.1, WP_018157893.1, WP_040385159.1, WP_018157215.1, WP_018155550.1, WP_018155893.1, WP_018157561.1, WP_018157827.1, WP_040385422.1, WP_018157177.1, WP_026181045.1, WP_018156025.1, WP_018158245.1, WP_040385251.1, WP_018157897.1, WP_018155405.1, WP_018157895.1, WP_026181322.1, WP_018157162.1, WP_018155035.1, WP_018156422.1, WP_018155025.1, WP_018157293.1, WP_018156665.1, WP_018156486.1, WP_018155836.1, WP_018156761.1, WP_018155103.1, WP_083915455.1, WP_018156315.1, WP_018157553.1, WP_026180928.1, WP_018156384.1, WP_018158152.1, WP_018155572.1, WP_018155704.1, WP_018157892.1

Subsystem: Nucleotide Salvage Pathway